Lipoprotein biosynthesis (N-acyl transfer) in Roseovarius gaetbuli

Class: Protein modification. Proteins placed by automatic annotation (unreviewed entries).

Member: apolipoprotein N-acyltransferase (EC 2.3.1.269). Genes: lnt (ROG8370_03065, A0A1X6ZZ67)
  N-terminal S-1,2-diacyl-sn-glyceryl-L-cysteinyl-[lipoprotein] + a glycerophospholipid = N-acyl-S-1,2-diacyl-sn-glyceryl-L-cysteinyl-[lipoprotein] + a 2-acyl-sn-glycero-3-phospholipid + H(+) [RHEA:48228]
